One subsystem of AGORA2 Treponema denticola H 22, a genome-scale metabolic model of Treponema denticola H 22, version 2.01: 4 reactions and 4 genes.

1. Histidase, EC 4.3.1.3
   L-histidine => Ammonium + Urocanate  (cytosol)
   Genes: HMPREF9726_RS10145

2. Urocanase, EC 4.2.1.49
   Water + Urocanate => 4-Imidazolone-5-propanoate  (cytosol)
   Genes: HMPREF9726_RS06510

3. Imidazolonepropionase, EC 3.5.2.7
   4-Imidazolone-5-propanoate + Water => N-Formimidoyl-L-glutamate + proton  (cytosol)
   Genes: HMPREF9726_RS07545

4. Imidazole Acetaldeyde Dehydrogenase, EC 1.2.1.3
   Water + imidazole-4-acetaldehyde + Nicotinamide adenine dinucleotide => 2 proton + imidazol-4-ylacetate + Nicotinamide adenine dinucleotide - reduced  (cytosol)
   Genes: HMPREF9726_RS06075

Genes: HMPREF9726_RS10145, HMPREF9726_RS06075, HMPREF9726_RS07545, HMPREF9726_RS06510

Subsystem: Histidine metabolism